Organism: Lacibacter luteus. Proteins placed by automatic annotation (unreviewed entries).

Sub-pathway: (S)-tetrahydrodipicolinate from L-aspartate
Step 1 of 4: aspartate kinase (EC 2.7.2.4). Genes: ESA94_17195 (A0A4Q1CES8), ESA94_05275 (A0A4Q1CNW9)
  L-aspartate + ATP = 4-phospho-L-aspartate + ADP [RHEA:23776]
Step 1 of 4: aspartate kinase (EC 2.7.2.4); homoserine dehydrogenase (EC 1.1.1.3). Genes: thrA (ESA94_00355, A0A4Q1CKM7)
  L-aspartate + ATP = 4-phospho-L-aspartate + ADP [RHEA:23776]
  L-homoserine + NADP(+) = L-aspartate 4-semialdehyde + NADPH + H(+) [RHEA:15761]
  L-homoserine + NAD(+) = L-aspartate 4-semialdehyde + NADH + H(+) [RHEA:15757]
Step 2 of 4: aspartate-semialdehyde dehydrogenase (EC 1.2.1.11). Genes: asd (ESA94_08190, A0A4Q1CJA8)
  L-aspartate 4-semialdehyde + phosphate + NADP(+) = 4-phospho-L-aspartate + NADPH + H(+) [RHEA:24284]
Step 3 of 4: 4-hydroxy-tetrahydrodipicolinate synthase (EC 4.3.3.7). Genes: dapA (ESA94_05645, A0A4Q1CP04)
  L-aspartate 4-semialdehyde + pyruvate = (2S,4S)-4-hydroxy-2,3,4,5-tetrahydrodipicolinate + H2O + H(+) [RHEA:34171]

Sub-pathway: DL-2,6-diaminopimelate from LL-2,6-diaminopimelate
Step 1 of 1: diaminopimelate epimerase (EC 5.1.1.7). Genes: dapF (ESA94_04195, A0A4Q1CMD5)
  (2S,6S)-2,6-diaminopimelate = meso-2,6-diaminopimelate [RHEA:15393]

Sub-pathway: L-lysine from DL-2,6-diaminopimelate
Step 1 of 1: diaminopimelate decarboxylase (EC 4.1.1.20). Genes: lysA (ESA94_20860, A0A4Q1CDW0)
  meso-2,6-diaminopimelate + H(+) = L-lysine + CO2 [RHEA:15101]

Pathway: L-lysine biosynthesis via DAP pathway (amino-acid biosynthesis) in Lacibacter luteus.
